Organism: Collinsella intestinalis. Proteins placed by automatic annotation (unreviewed entries).

Sub-pathway: L-glutamate 5-semialdehyde from L-glutamate
Step 1 of 2: glutamate 5-kinase (EC 2.7.2.11). Genes: proB (DW682_02990, A0A414NFX1)
  L-glutamate + ATP = L-glutamyl 5-phosphate + ADP [RHEA:14877]
Step 2 of 2: glutamate-5-semialdehyde dehydrogenase (EC 1.2.1.41). Genes: proA (DW682_02995, A0A414NG02)
  L-glutamate 5-semialdehyde + phosphate + NADP(+) = L-glutamyl 5-phosphate + NADPH + H(+) [RHEA:19541]

Sub-pathway: L-proline from L-glutamate 5-semialdehyde
Step 1 of 1: pyrroline-5-carboxylate reductase (EC 1.5.1.2). Genes: proC (DW682_05990, A0A414NDR1)
  L-proline + NADP(+) = (S)-1-pyrroline-5-carboxylate + NADPH + 2 H(+) [RHEA:14109]
  L-proline + NAD(+) = (S)-1-pyrroline-5-carboxylate + NADH + 2 H(+) [RHEA:14105]

Pathway: L-proline biosynthesis (amino-acid biosynthesis) in Collinsella intestinalis.
